Organism: Pseudoxanthomonas dokdonensis. Proteins placed by automatic annotation (unreviewed entries).

Member: thymidylate synthase (EC 2.1.1.45). Genes: thyA (ABB29_02945, A0A0R0CMT5)
  dUMP + (6R)-5,10-methylene-5,6,7,8-tetrahydrofolate = 7,8-dihydrofolate + dTMP [RHEA:12104]

Pathway: dTTP biosynthesis (pyrimidine metabolism) in Pseudoxanthomonas dokdonensis.
